A KEGG organism pathway
Organism: Parasphingorhabdus halotolerans (Prokaryotes > Bacteria > Alphaproteobacteria > Parasphingorhabdus)
Derived from the reference map by orthology, which does not show that the pathway is active here.

Reactions:
Palmitoyl-CoA => Hexadecanoic acid. Palmitoyl-CoA + H2O <=> CoA + Hexadecanoic acid (R01274, EC 3.1.2.2, 3.1.2.20, 3.1.2.-). Catalysed by acyl-CoA thioesterase I: HF685_04675; acyl-CoA thioesterase II: HF685_14010; acyl-CoA thioesterase: HF685_13665.
Stearoyl-CoA => Oleoyl-CoA. Stearoyl-CoA + 2 Ferrocytochrome b5 + Oxygen + 2 H+ <=> Oleoyl-CoA + 2 Ferricytochrome b5 + 2 H2O (R02222, EC 1.14.19.1). Catalysed by stearoyl-CoA desaturase (Delta-9 desaturase): HF685_14855.
Palmitoyl-CoA => Palmitoleoyl-CoA. Palmitoyl-CoA + 2 Ferrocytochrome b5 + Oxygen + 2 H+ <=> Palmitoleoyl-CoA + 2 Ferricytochrome b5 + 2 H2O (R12173, EC 1.14.19.1). Catalysed by stearoyl-CoA desaturase (Delta-9 desaturase): HF685_14855.

This pathway is Biosynthesis of unsaturated fatty acids - Parasphingorhabdus halotolerans.
KEGG pathway phao01040
Class: Metabolism > Lipid metabolism
